One subsystem of EMBL GEMs Pedobacter agri PB92, a genome-scale metabolic model of Pedobacter agri PB92: 3 reactions and 5 genes.
The model file names no subsystems; reactions are grouped by the subsystem or pathway that their identifiers have in BiGG, VMH, KEGG or MetaCyc, so a group may be only a fragment of its pathway.

1. Pyruvate carboxylase, EC 6.4.1.1
   ATP + Bicarbonate + Pyruvate → ADP + H+ + Oxaloacetate + Phosphate  (cytosol)
   Genes: accC [WP_010599984_1] or OQZ29_RS05305 [WP_010602603_1]

2. Pyruvate dehydrogenase (dihydrolipoamide dehydrogenase) reversible, EC 1.8.1.4
   NAD+ + Dihydrolipoamide → H+ + NADH + Lipoamide  (cytosol)
   Genes: OQZ29_RS21365 [WP_010599666_1] or WP_010601346.1 or lpdA [WP_010603204_1]

3. Oxoglutarate dehydrogenase (lipoamide), EC 1.2.4.2
   2-Oxoglutarate + H+ + Lipoamide ⇌ CO2 + S Succinyldihydrolipoamide  (cytosol)

Genes: accC, OQZ29_RS05305, OQZ29_RS21365, WP_010601346.1, lpdA

Subsystem: TCA cycle